Lipid IV(A) biosynthesis in Acinetobacter bereziniae LMG 1003 = CIP 70.12

Class: Glycolipid biosynthesis. Proteins placed by automatic annotation (unreviewed entries).

Sub-pathway: lipid IV(A) from (3R)-3-hydroxytetradecanoyl-[acyl-carrier-protein] and UDP-N-acetyl-alpha-D-glucosamine
Step 1 of 6: acyl-[acyl-carrier-protein]--UDP-N-acetylglucosamine O-acyltransferase (EC 2.3.1.129). Genes: lpxA (F938_02320, N9ERI2)
  a (3R)-hydroxyacyl-[ACP] + UDP-N-acetyl-alpha-D-glucosamine = a UDP-3-O-[(3R)-3-hydroxyacyl]-N-acetyl-alpha-D-glucosamine + holo-[ACP] [RHEA:67812]
Step 2 of 6: UDP-3-O-acyl-N-acetylglucosamine deacetylase (EC 3.5.1.108). Genes: lpxC (F938_04384, N9E9Q1)
  a UDP-3-O-[(3R)-3-hydroxyacyl]-N-acetyl-alpha-D-glucosamine + H2O = a UDP-3-O-[(3R)-3-hydroxyacyl]-alpha-D-glucosamine + acetate [RHEA:67816]
Step 4 of 6: UDP-2,3-diacylglucosamine diphosphatase (EC 3.6.1.54). Genes: lpxH (F938_02227, N9EN21)
  UDP-2-N,3-O-bis[(3R)-3-hydroxytetradecanoyl]-alpha-D-glucosamine + H2O = 2-N,3-O-bis[(3R)-3-hydroxytetradecanoyl]-alpha-D-glucosaminyl 1-phosphate + UMP + 2 H(+) [RHEA:25213]
Step 6 of 6: tetraacyldisaccharide 4'-kinase (EC 2.7.1.130). Genes: lpxK (F938_00583, N9DT40)
  a lipid A disaccharide + ATP = a lipid IVA + ADP + H(+) [RHEA:67840]
